Organism: Nocardia flavorosea. Proteins placed by automatic annotation (unreviewed entries).

Sub-pathway: CDP-diacylglycerol from sn-glycerol 3-phosphate
Step 3 of 3: phosphatidate cytidylyltransferase (EC 2.7.7.41). Genes: HGA15_26290 (A0A846YJ02)
  a 1,2-diacyl-sn-glycero-3-phosphate + CTP + H(+) = a CDP-1,2-diacyl-sn-glycerol + diphosphate [RHEA:16229]

Pathway: CDP-diacylglycerol biosynthesis (phospholipid metabolism) in Nocardia flavorosea.
